Organism: Sandaracinomonas limnophila. Proteins placed by automatic annotation (unreviewed entries).

Sub-pathway: FAD from FMN
Step 1 of 1: FAD synthase (EC 2.7.7.2); riboflavin kinase (EC 2.7.1.26). Genes: ribF (EOJ36_01535, A0A437PWQ7)
  FMN + ATP + H(+) = FAD + diphosphate [RHEA:17237]
  riboflavin + ATP = FMN + ADP + H(+) [RHEA:14357]

Pathway: FAD biosynthesis (cofactor biosynthesis) in Sandaracinomonas limnophila.
